Organism: Corynebacterium urealyticum DSM 7109. Proteins placed by automatic annotation (unreviewed entries).

Member: tRNA-guanosine(34) preQ1 transglycosylase (EC 2.4.2.29). Genes: tgt (cu1931, B1VIU4)
  7-aminomethyl-7-carbaguanine + guanosine(34) in tRNA = 7-aminomethyl-7-carbaguanosine(34) in tRNA + guanine [RHEA:24104]

Pathway: tRNA-queuosine biosynthesis (trna modification) in Corynebacterium urealyticum DSM 7109.
